One subsystem of EMBL GEMs Natranaerobius trueperi DSM 18760, a genome-scale metabolic model of Natranaerobius trueperi DSM 18760: 4 reactions.
The model file names no subsystems; reactions are grouped by the subsystem or pathway that their identifiers have in BiGG, VMH, KEGG or MetaCyc, so a group may be only a fragment of its pathway.

- ATP + 8 CoA + 6 FAD + 7 H2O + Hexadecenoate (n-C16:1) + 7 NAD+ → 8 Acetyl-CoA + AMP + 6 FADH2 + 7 H+ + 7 NADH + Diphosphate in the cytosol. FAO11, no gene assigned.
- H2O + Phosphatidylethanolamine (dihexadecanoyl, n-C16:0) → 2-Acyl-sn-glycero-3-phosphoethanolamine (n-C16:0) + H+ + Hexadecanoate (n-C16:0) in the cytosol. PLIPA1E160 (EC 3.1.1.32), no gene assigned.
- H2O + Phosphatidylethanolamine (dioctadecanoyl, n-C18:0) → 2-Acyl-sn-glycero-3-phosphoethanolamine (n-C18:0) + H+ + Octadecanoate (n-C18:0) in the cytosol. PLIPA1E180 (EC 3.1.1.32), no gene assigned.
- 3 H+ + Malonyl-CoA + 2 NADPH + Octadecanoate (n-C18:0) → CO2 + CoA + H2O + 2 NADP+ + Arachidic acid in the cytosol. FAS200, no gene assigned.

Subsystem: Fatty Acid Metabolism